One subsystem of AGORA2 Propionibacterium acidifaciens F0233, a genome-scale metabolic model of Propionibacterium acidifaciens F0233, version 2.01: 4 reactions and 6 genes.
Reactions are grouped by the subsystem they have in other AGORA2 strains.

- 3 Oxidized ferredoxin + 3 H2O + Hydrogen sulfide <=> 3 Reduced ferredoxin + 2 H+ + Sulfite in the cytoplasm. Sulfite reductase (ferredoxin) (EC 1.8.7.1), encoded by HMPREF0682_RS01550.
- ATP + GTP + H2O + sulfate => 5-adenylyl sulfate(2-) + GDP + phosphate + Diphosphate in the cytoplasm. Sulfate adenyltransferase (EC 2.7.7.4), encoded by HMPREF0682_RS01975 and HMPREF0682_RS01970.
- H2O + Phosphoadenosine phosphosulfate + Reduced thioredoxin => AMP + 2 H+ + phosphate + Sulfite + Oxidized thioredoxin in the cytoplasm. AMP,sulfite:thioredoxin-disulfide oxidoreductase(adenosine-5-phosphosulfate-forming) (EC 1.8.4.10), encoded by HMPREF0682_RS01980 and HMPREF0682_RS01980.
- H+ + NADPH + Oxidized thioredoxin <=> NADP+ + Reduced thioredoxin in the cytoplasm. Thioredoxin reductase (EC 1.8.1.9), encoded by HMPREF0682_RS12110 or HMPREF0682_RS06785.

Subsystem: Sulfur metabolism